Folate biosynthesis in Koleobacter methoxysyntrophicus NRmbB1

Genome GCF_017301615.1 (Clostridia); 5 of 9 orthologous groups present.

- FolE, GTP cyclohydrolase I (COG0302; EC 3.5.4.16): H0A61_RS05920 (WP_206709039.1, 189 aa)
- NIF3, GTP cyclohydrolase II (COG0327; EC 3.5.4.16): H0A61_RS07915 (WP_206706579.1, 341 aa), H0A61_RS08110 (WP_206706617.1, 275 aa), H0A61_RS12955 (WP_206707506.1, 372 aa)
- FolK, 7,8-dihydro-6-hydroxymethylpterin-pyrophosphokinase (COG0801; EC 2.7.6.3): H0A61_RS05930 (WP_206709040.1, 162 aa)
- FolP, Dihydropteroate synthase (COG0294; EC 2.5.1.15): H0A61_RS05925 (WP_241754955.1, 394 aa)
- FolC, Folylpolyglutamate synthase/Dihydrofolate synthase (COG0285; EC 6.3.2.12;EC 6.3.2.17): H0A61_RS09305 (WP_206706836.1, 440 aa)
Not found in this genome: FolE2 (COG1469), PhoA (COG1785), FolB (COG1539), FolA (COG0262)
